GMP biosynthesis in Prolixibacter bellariivorans

Class: Purine metabolism. Proteins placed by automatic annotation (unreviewed entries).

Sub-pathway: GMP from XMP (L-Gln route)
Step 1 of 1: GMP synthase (glutamine-hydrolyzing) (EC 6.3.5.2). Genes: guaA (PbJCM13498_23240, A0A5M4B0P1)
  XMP + L-glutamine + ATP + H2O = GMP + L-glutamate + AMP + diphosphate + 2 H(+) [RHEA:11680]
